# Polq
Organism: Mus musculus (translated from human by orthology)
Evidence: text mining, prediction, high-throughput screens or automatic expansion of pathway diagrams; not curated as such by hand
Identifier: Q8CGS6
Protein name: DNA polymerase theta

Text-mined or predicted regulation:
Transcription factors without a cited paper, each regulates transcription of Polq: Cebpa, Ctcf, E2f4, Ets1, Foxa1, Gata3, Stat1, Tfap2c [PAZAR, DoRothEA confidence D]; Sp2 [ENCODE-proximal, ReMap, DoRothEA confidence D]